Pathway: Cyanoamino acid metabolism - Duffyella gerundensis
KEGG pathway ege00460
Organism: Duffyella gerundensis (Prokaryotes > Bacteria > Enterobacteria > Duffyella)
Genes are placed on KEGG's reference pathway by orthology. The organism may not use every step.
Class: Metabolism > Metabolism of other amino acids

Reactions
L-Asparagine => L-Aspartate. L-Asparagine + H2O <=> L-Aspartate + Ammonia (R00485, EC 3.5.1.1). Catalysed by L-asparaginase: ansA (EM595_2005); L-asparaginase / beta-aspartyl-peptidase: ybiK (EM595_1229).
3-Cyano-L-alanine => gamma-Glutamyl-beta-cyanoalanine. 3-Cyano-L-alanine + L-Glutamate <=> gamma-Glutamyl-beta-cyanoalanine + H2O (R03970, EC 2.3.2.2). Catalysed by gamma-glutamyltranspeptidase / glutathione hydrolase: ggt1 (EM595_0281), ggtA (EM595_3387).
3-Aminopropiononitrile => gamma-Glutamyl-beta-aminopropiononitrile. 3-Aminopropiononitrile + L-Glutamate <=> gamma-Glutamyl-beta-aminopropiononitrile + H2O (R03971, EC 2.3.2.2). Catalysed by gamma-glutamyltranspeptidase / glutathione hydrolase: ggt1, ggtA.
Dhurrin => (S)-4-Hydroxymandelonitrile. Dhurrin + H2O <=> (S)-4-Hydroxymandelonitrile + beta-D-Glucose (R10035, EC 3.2.1.21). Catalysed by beta-glucosidase: bglX (EM595_1188), EM595_p0153.
Glycine <=> L-Serine. 5,10-Methylenetetrahydrofolate + Glycine + H2O <=> Tetrahydrofolate + L-Serine (R00945, EC 2.1.2.1). Catalysed by glycine hydroxymethyltransferase: glyA (EM595_2692).
Prunasin => Mandelonitrile. Prunasin + H2O <=> Mandelonitrile + D-Glucose (R02558, EC 3.2.1.21). Catalysed by beta-glucosidase: bglX, EM595_p0153.
Amygdalin => Prunasin. Prunasin + D-Glucose <=> Amygdalin + H2O (R02985, EC 3.2.1.21). Catalysed by beta-glucosidase: bglX, EM595_p0153.
Lotaustralin => (2R)-2-Hydroxy-2-methylbutanenitrile. Lotaustralin + H2O <=> (2R)-2-Hydroxy-2-methylbutanenitrile + beta-D-Glucose (R10039, EC 3.2.1.21). Catalysed by beta-glucosidase: bglX, EM595_p0153.
Linamarin => Acetone cyanohydrin. Linamarin + H2O <=> Acetone cyanohydrin + beta-D-Glucose (R10040, EC 3.2.1.21). Catalysed by beta-glucosidase: bglX, EM595_p0153.
